Transport, Outer Membrane Porin in Nonlabens dokdonensis DSW 6
Subsystem of EMBL GEMs Nonlabens dokdonensis DSW 6, a genome-scale metabolic model of Nonlabens dokdonensis DSW 6. It holds 58 reactions and 3 genes.
The model file names no subsystems; reactions are grouped by the subsystem or pathway that their identifiers have in BiGG, VMH, KEGG or MetaCyc, so a group may be only a fragment of its pathway.

- 3-Hydroxypropanoate [extracellular space] ⇌ 3-Hydroxypropanoate [periplasm]. 3-hydroxypropionate transport via diffusion (extracellular to periplasm), no gene assigned.
- L-alanine-D-glutamate-meso-2,6-diaminoheptanedioate [extracellular space] ⇌ L-alanine-D-glutamate-meso-2,6-diaminoheptanedioate [periplasm]. LalaDgluMdap (tripeptide) transport via diffusion (extracellular to periplasm), no gene assigned.
- Acetate [extracellular space] ⇌ Acetate [periplasm]. Acetate transport via diffusion (extracellular to periplasm), encoded by WP_015361723.1.
- D-Alanyl-D-alanine [extracellular space] ⇌ D-Alanyl-D-alanine [periplasm]. D-alanyl-D-alanine (DalaDala) transport via diffusion (extracellular to periplasm), no gene assigned.
- N-Acetyl-D-glucosamine(anhydrous)N-Acetylmuramic acid [extracellular space] ⇌ N-Acetyl-D-glucosamine(anhydrous)N-Acetylmuramic acid [periplasm]. GlcNAc-anhMurNAc transport via diffusion (extracellular to periplasm), no gene assigned.
- L-Asparagine [extracellular space] ⇌ L-Asparagine [periplasm]. L-asparagine transport via diffusion (extracellular to periplasm), no gene assigned.
- Arsenite [extracellular space] ⇌ Arsenite [periplasm]. Arsenite transport via diffusion (extracellular to periplasm), no gene assigned.
- Butyrate (n-C4:0) [extracellular space] ⇌ Butyrate (n-C4:0) [periplasm]. Butyrate transport via diffusion (extracellular to periplasm), encoded by WP_015361723.1.
- Calcium [extracellular space] ⇌ Calcium [periplasm]. Calcium (Ca+2) transport via diffusion (extracellular to periplasm) (EC 3.6.3.8), encoded by WP_015361723.1.
- Cadmium [extracellular space] ⇌ Cadmium [periplasm]. Cadmium (Cd+2) transport via diffusion (extracellular to periplasm), encoded by WP_015361723.1.
- Chloride [extracellular space] ⇌ Chloride [periplasm]. Chloride (Cl-1) transport via diffusion (extracellular to periplasm), encoded by WP_015361723.1.
- CO2 [extracellular space] ⇌ CO2 [periplasm]. CO2 transport via diffusion (extracellular to periplasm), encoded by WP_015361723.1.
- Co2+ [extracellular space] ⇌ Co2+ [periplasm]. Cobalt (Co+2) transport via diffusion (extracellular to periplasm), encoded by WP_015361723.1.
- Cu2+ [extracellular space] ⇌ Cu2+ [periplasm]. Copper (Cu+2) transport via diffusion (extracellular to periplasm), encoded by WP_015361723.1.
- Cu+ [extracellular space] ⇌ Cu+ [periplasm]. Copper (Cu+1) transport via diffusion (extracellular to periplasm), encoded by WP_015361723.1.
- D-Alanine [extracellular space] ⇌ D-Alanine [periplasm]. D-Alanine transport via diffusion (extracellular to periplasm), no gene assigned.
- Ethanol [extracellular space] ⇌ Ethanol [periplasm]. Ethanol transport via diffusion (extracellular to periplasm), encoded by WP_015361723.1.
- Fe2+ [extracellular space] ⇌ Fe2+ [periplasm]. Iron (II) transport via diffusion (extracellular to periplasm), encoded by WP_015361723.1.
- Fe3+ [extracellular space] ⇌ Fe3+ [periplasm]. Iron (III) transport via diffusion (extracellular to periplasm), encoded by WP_015361723.1.
- Ferrioxamine-G [extracellular space] ⇌ Ferrioxamine-G [periplasm]. Ferrioxamine G transport via diffusion extracellular to periplasm, no gene assigned.
- Formate [extracellular space] ⇌ Formate [periplasm]. Formate transport via diffusion (extracellular to periplasm), encoded by WP_015361723.1.
- D-Glucose 1-phosphate [extracellular space] ⇌ D-Glucose 1-phosphate [periplasm]. D-glucose 1-phosphate transport via diffusion, no gene assigned.
- Sn-Glycero-3-phosphoethanolamine [extracellular space] ⇌ Sn-Glycero-3-phosphoethanolamine [periplasm]. Glycero-3-phosphoethanolamine transport via diffusion (extracellular to periplasm), no gene assigned.
- Alpha-D-Galactose 1-phosphate [extracellular space] ⇌ Alpha-D-Galactose 1-phosphate [periplasm]. D-galactose 1-phosphate transport via diffusion (extracellular to periplasm), no gene assigned.
- D-Galactose [extracellular space] ⇌ D-Galactose [periplasm]. D-galactose transport via diffusion (extracellular to periplasm), no gene assigned.
- D-Gluconate [extracellular space] ⇌ D-Gluconate [periplasm]. D-gluconate transport via diffusion (extracellular to periplasm), no gene assigned.
- D-Glucose [extracellular space] ⇌ D-Glucose [periplasm]. Glucose transport via diffusion (extracellular to periplasm), no gene assigned.
- D-Glucuronate [extracellular space] ⇌ D-Glucuronate [periplasm]. D-glucuronat transport via diffusion (extracellular to periplasm), encoded by WP_015361723.1.
- L-Glutamine [extracellular space] ⇌ L-Glutamine [periplasm]. L-glutamine transport via diffusion (extracellular to periplasm), no gene assigned.
- Glycerol [extracellular space] ⇌ Glycerol [periplasm]. Glycerol transport via diffusion (extracellular to periplasm), encoded by WP_015361723.1.
- H2O [extracellular space] ⇌ H2O [periplasm]. H2O transport via diffusion (extracellular to periplasm), encoded by WP_015361723.1 or WP_015361925.1 or WP_015362707.1 (can also be spontaneous).
- H2 [extracellular space] ⇌ H2 [periplasm]. Hydrogen transport via diffusion (extracellular to periplasm), encoded by WP_015361723.1.
- H+ [extracellular space] ⇌ H+ [periplasm]. Proton transport via diffusion (extracellular to periplasm), encoded by WP_015361723.1.
- Hypoxanthine [extracellular space] ⇌ Hypoxanthine [periplasm]. Hypoxanthine transport via diffusion (extracellular to periplasm), encoded by WP_015361723.1.
- L-Isoleucine [extracellular space] ⇌ L-Isoleucine [periplasm]. L-isoleucine transport via diffusion (extracellular to periplasm), encoded by WP_015361723.1.
- Myo-Inositol [extracellular space] ⇌ Myo-Inositol [periplasm]. Inositol transport via diffusion (extracellular to periplasm), no gene assigned.
- Potassium [extracellular space] ⇌ Potassium [periplasm]. Potassium transport via diffusion (extracellular to periplasm), encoded by WP_015361723.1.
- L-alanine-L-glutamate [extracellular space] ⇌ L-alanine-L-glutamate [periplasm]. L-alanyl-L-glutamate transport via diffusion (extracellular to periplasm), no gene assigned.
- Lactose [extracellular space] ⇌ Lactose [periplasm]. Lactose transport via diffusion (extracellular to periplasm), no gene assigned.
- L-Leucine [extracellular space] ⇌ L-Leucine [periplasm]. L-leucine transport via diffusion (extracellular to periplasm), encoded by WP_015361723.1.
- L-Lysine [extracellular space] ⇌ L-Lysine [periplasm]. L-lysine transport via diffusion (extracellular to periplasm), encoded by WP_015361723.1.
- Methanol [extracellular space] ⇌ Methanol [periplasm]. Methanol transport via diffusion (extracellular to periplasm), encoded by WP_015361723.1.
- Magnesium [extracellular space] ⇌ Magnesium [periplasm]. Magnesium (Mg+2) transport via diffusion (extracellular to periplasm), encoded by WP_015361723.1.
- Mn2+ [extracellular space] ⇌ Mn2+ [periplasm]. Manganese (Mn+2) transport via diffusion (extracellular to periplasm), encoded by WP_015361723.1.
- Sodium [extracellular space] ⇌ Sodium [periplasm]. Sodium transport via diffusion (extracellular to periplasm), encoded by WP_015361723.1.
- Ammonium [extracellular space] ⇌ Ammonium [periplasm]. Ammonia transport via diffusion (extracellular to periplasm), encoded by WP_015361723.1 (can also be spontaneous).
- Nickel [extracellular space] ⇌ Nickel [periplasm]. Nickel transport via diffusion (extracellular to periplasm), encoded by WP_015361723.1.
- Nitrite [extracellular space] ⇌ Nitrite [periplasm]. Nitrite transport via diffusion (extracellular to periplasm), encoded by WP_015361723.1.
- Nitrate [extracellular space] ⇌ Nitrate [periplasm]. Nitrate transport via diffusion (extracellular to periplasm), encoded by WP_015361723.1.
- Phosphate [extracellular space] ⇌ Phosphate [periplasm]. Phosphate transport via diffusion (extracellular to periplasm), encoded by WP_015361723.1.
- Propionate (n-C3:0) [extracellular space] ⇌ Propionate (n-C3:0) [periplasm]. Propionate transport via diffusion, encoded by WP_015361723.1.
- L-Prolinylglycine [extracellular space] ⇌ L-Prolinylglycine [periplasm]. L-Prolinylglycine transport via diffusion (extracellular to periplasm), no gene assigned.
- Pyruvate [extracellular space] ⇌ Pyruvate [periplasm]. Pyruvate transport via diffusion (extracellular to periplasm), encoded by WP_015361723.1.
- Sulfate [extracellular space] ⇌ Sulfate [periplasm]. Sulfate transport via diffusion (extracellular to periplasm), encoded by WP_015361723.1.
- D-tartrate [extracellular space] ⇌ D-tartrate [periplasm]. D-tartrate transport via diffusion (extracellular to periplasm), no gene assigned.
- Taurine [extracellular space] ⇌ Taurine [periplasm]. Taurine transport via diffusion (extracellular to periplasm), encoded by WP_015361723.1.
- L-Valine [extracellular space] ⇌ L-Valine [periplasm]. L-valine transport via diffusion (extracellular to periplasm), encoded by WP_015361723.1.
- Zinc [extracellular space] ⇌ Zinc [periplasm]. Zinc (Zn+2) transport via diffusion (extracellular to periplasm), encoded by WP_015361723.1.

Genes: WP_015361723.1, WP_015361925.1, WP_015362707.1